Organism: Pontixanthobacter luteolus. Proteins placed by automatic annotation (unreviewed entries).

Member: 3-hydroxyisobutyrate dehydrogenase (EC 1.1.1.31). Genes: mmsB (GRI43_00225, A0A6I4UVB2)
  3-hydroxy-2-methylpropanoate + NAD(+) = 2-methyl-3-oxopropanoate + NADH + H(+) [RHEA:17681]

Pathway: L-valine degradation (amino-acid degradation) in Pontixanthobacter luteolus.
